Organism: Physcomitrium patens
Source: MapMan bin assignment (MapMan store resource 542)

Genes assigned to this bin (1):
- pp3c9_4730v3.1

MapMan bin: RNA processing > RNA modification > snRNA maturation > DSP snRNA processing complex > component DSP4
Identifier: 16.2.3.1.4
Parent bin: RNA processing > RNA modification > snRNA maturation > DSP snRNA processing complex
